Glycerolipid metabolism in Rotaria magnacalcarata

Class: Lipid metabolism. Proteins placed by automatic annotation (unreviewed entries).

Other members. Genes: OVN521_LOCUS496 (A0A816QZS1), OVN521_LOCUS4325 (A0A819RSJ3)
